Organism: Neptunomonas antarctica. Proteins placed by automatic annotation (unreviewed entries).

Sub-pathway: UDP-N-acetyl-alpha-D-glucosamine from N-acetyl-alpha-D-glucosamine 1-phosphate
Step 1 of 1: UDP-N-acetylglucosamine diphosphorylase (EC 2.7.7.23); glucosamine-1-phosphate N-acetyltransferase (EC 2.3.1.157). Genes: glmU (SAMN05421760_10155, A0A1N7ISB5)
  N-acetyl-alpha-D-glucosamine 1-phosphate + UTP + H(+) = UDP-N-acetyl-alpha-D-glucosamine + diphosphate [RHEA:13509]
  alpha-D-glucosamine 1-phosphate + acetyl-CoA = N-acetyl-alpha-D-glucosamine 1-phosphate + CoA + H(+) [RHEA:13725]

Pathway: UDP-N-acetyl-alpha-D-glucosamine biosynthesis (nucleotide-sugar biosynthesis) in Neptunomonas antarctica.
